TCA cycle in Thiobacillus denitrificans ATCC 25259

Genome GCF_000012745.1 (Betaproteobacteria); 9 of 16 orthologous groups present.

- GltA, Citrate synthase (COG0372; EC 2.3.3.16): TBD_RS05975 (WP_011311699.1, 431 aa)
  oxaloacetate + acetyl-CoA + H2O = citrate + CoA + H(+)
- AcnA, Aconitase A (COG1048; EC 4.2.1.3): TBD_RS04515 (WP_011311403.1, 939 aa)
  citrate = D-threo-isocitrate
- Icd, Isocitrate dehydrogenase (COG0538; EC 1.1.1.42): TBD_RS04325 (WP_011311366.1, 413 aa)
  D-threo-isocitrate + NADP(+) = 2-oxoglutarate + CO2 + NADPH
- LeuB, Isocitrate dehydrogenase (COG0473; EC 1.1.1.42): TBD_RS09630 (WP_011312432.1, 353 aa)
  D-threo-isocitrate + NADP(+) = 2-oxoglutarate + CO2 + NADPH
- SucA, 2-oxoglutarate dehydrogenase complex, dehydrogenase (E1) component (COG0567; EC 1.2.4.2): TBD_RS05980 (WP_041432422.1, 897 aa)
  N(6)-[(R)-lipoyl]-L-lysyl-[protein] + 2-oxoglutarate + H(+) = N(6)-[(R)-S(8)-succinyldihydrolipoyl]-L-lysyl-[protein] + CO2
- SucD, Succinyl-CoA synthetase, alpha subunit (COG0074; EC 6.2.1.5): TBD_RS04090 (WP_011311318.1, 297 aa)
  succinate + ATP + CoA = succinyl-CoA + ADP + phosphate
- SucC, Succinyl-CoA synthetase, beta subunit (COG0045; EC 6.2.1.5): TBD_RS04085 (WP_011311317.1, 386 aa)
  succinate + ATP + CoA = succinyl-CoA + ADP + phosphate
- SdhA, Succinate dehydrogenase, flavoprotein subunit (COG1053; EC 1.3.5.1): TBD_RS04420 (WP_011311384.1, 673 aa), TBD_RS05960 (WP_011311696.1, 584 aa), TBD_RS11455 (WP_011312794.1, 622 aa)
  a quinone + succinate = fumarate + a quinol
- SdhB/FrdB, Succinate dehydrogenase, Fe-S protein subunit (COG0479; EC 1.3.5.1): TBD_RS05965 (WP_011311697.1, 231 aa)
  a quinone + succinate = fumarate + a quinol
Not found in this genome: AcnB (COG1049), IcdM (COG2838), TtdA (COG1951), FumA (COG1838), FumC (COG0114), Mdh (COG0039), AllD (COG2055)
